One subsystem of KBase model GCF_000196895.1, a genome-scale metabolic model of Halalkalicoccus jeotgali B3: 17 reactions and 23 genes.
The model file names no subsystems; reactions are grouped by the subsystem or pathway that their identifiers have in BiGG, VMH, KEGG or MetaCyc, so a group may be only a fragment of its pathway.

1. L-glutamate 5-semialdehyde dehydratase (spontaneous)
   L-Glutamate5-semialdehyde -> H2O + H+ + 1-Pyrroline-5-carboxylate  (cytosol)

2. Proline dehydrogenase, EC 1.5.99.8
   FAD + L-Proline <-> FADH2 + 1-Pyrroline-5-carboxylate  (cytosol)
   Genes: HACJB3_RS01045

3. N2-Acetyl-L-ornithine:2-oxoglutarate aminotransferase, EC 2.6.1.11
   2-Oxoglutarate + N-Acetylornithine <-> L-Glutamate + 2-Acetamido-5-oxopentanoate  (cytosol)
   Genes: HACJB3_RS08740 and HACJB3_RS00965 and HACJB3_RS03635

4. N2-Acetyl-L-ornithine:L-glutamate N-acetyltransferase, EC 2.3.1.35
   L-Glutamate + N-Acetylornithine -> Ornithine + N-Acetyl-L-glutamate  (cytosol)

5. L-ornithine ammonia-lyase (cyclizing; L-proline-forming), EC 4.3.1.12
   Ornithine -> NH3 + L-Proline  (cytosol)
   Genes: HACJB3_RS00220 and HACJB3_RS07930 and HACJB3_RS07220

6. N2-Acetyl-L-ornithine amidohydrolase, EC 3.5.1.14, 3.5.1.16
   H2O + N-Acetylornithine <-> Acetate + Ornithine  (cytosol)
   Genes: HACJB3_RS13025 and HACJB3_RS13330 and HACJB3_RS00060 and HACJB3_RS17530

7. Carbamoyl-phosphate:L-ornithine carbamoyltransferase, EC 2.1.3.3
   Ornithine + Carbamoylphosphate -> Phosphate + H+ + Citrulline  (cytosol)
   Genes: argF

8. L-ornithine carboxy-lyase (putrescine-forming), EC 4.1.1.17
   Ornithine + H+ -> CO2 + Putrescine  (cytosol)

9. ATP:N-acetyl-L-glutamate 5-phosphotransferase, EC 2.7.2.8
   ATP + N-Acetyl-L-glutamate <-> ADP + n-acetylglutamyl-phosphate  (cytosol)
   Genes: HACJB3_RS00970

10. N-acetyl-L-glutamate-5-semialdehyde:NADP+ 5-oxidoreductase (phosphrylating), EC 1.2.1.38
   NADPH + H+ + n-acetylglutamyl-phosphate -> NADP + Phosphate + 2-Acetamido-5-oxopentanoate  (cytosol)
   Genes: argC

11. 4-Guanidinobutanamide amidohydrolase, EC 3.5.1.4
   H2O + 4-Guanidinobutanamide -> NH3 + 4-Guanidinobutanoate  (cytosol)
   Genes: HACJB3_RS11025

12. L-Arginine amidinohydrolase, EC 3.5.3.1
   H2O + L-Arginine -> Ornithine + Urea  (cytosol)
   Genes: rocF

13. trans-4-Hydroxy-L-proline:(acceptor) oxidoreductase, EC 1.5.-.-
   FAD + trans-4-Hydroxy-L-proline <-> FADH2 + 3-Hydroxy-L-1-pyrroline-5-carboxylate  (cytosol)
   Genes: HACJB3_RS01045

14. Agmatine amidinohydrolase, EC 3.5.3.11
   H2O + Agmatine -> Urea + Putrescine  (cytosol)
   Genes: speB

15. 4-Aminobutyraldehyde:NAD+ oxidoreductase, EC 1.2.1.3
   H2O + NADP + 4-Aminobutanal -> NADPH + 2 H+ + GABA  (cytosol)
   Genes: HACJB3_RS10245 and HACJB3_RS15580 and HACJB3_RS16725 and HACJB3_RS14980

16. 4-aminobutanal:NAD+ 1-oxidoreductase, EC 1.2.1.-, 1.2.1.19, 1.2.1.3
   H2O + NAD + 4-Aminobutanal -> NADH + 2 H+ + GABA  (cytosol)
   Genes: HACJB3_RS10245 and HACJB3_RS15580 and HACJB3_RS16725 and HACJB3_RS14980

17. Urea-1-carboxylate amidohydrolase, EC 3.5.1.54
   H2O + 3 H+ + Allophanate -> 2 CO2 + 2 NH3  (cytosol)
   Genes: HACJB3_RS02175 and HACJB3_RS02180

Genes: HACJB3_RS00220, HACJB3_RS07930, HACJB3_RS07220, HACJB3_RS01045, HACJB3_RS08740, HACJB3_RS00965, HACJB3_RS03635, HACJB3_RS11025, HACJB3_RS00970, rocF, HACJB3_RS13025, HACJB3_RS13330, HACJB3_RS00060, HACJB3_RS17530, speB, HACJB3_RS10245, HACJB3_RS15580, HACJB3_RS16725, HACJB3_RS14980, argC, HACJB3_RS02175, HACJB3_RS02180, argF

Subsystem: Arginine and proline metabolism